AGORA2 Streptococcus infantarius subsp infantarius CJ18: Tyrosine metabolism
Organism: Streptococcus infantarius subsp infantarius CJ18
5 reactions and 13 genes.

- 3,4-Dihydroxymandelaldehyde + H+ + NADH ⇌ 3,4-Dihydroxyphenylethyleneglycol + NAD+ in the cytosol. 3, 4-Dihydroxyphenylethyleneglycol:NAD+ Oxidoreductase (EC 1.1.1.1), encoded by SINF_RS01220.
- NAD+ + Prephenate → 3-(4-hydroxyphenyl)pyruvate + CO2 + NADH in the cytosol. prephenate dehydrogenase (EC 1.3.1.12), encoded by 1069533.5.1213_15.peg.
- 2-Oxoglutarate + L-tyrosine ⇌ 3-(4-hydroxyphenyl)pyruvate + L-glutamate in the cytosol. Tyrosine Transaminase (EC 2.6.1.1, 2.6.1.5, 2.6.1.57, 2.6.1.9), encoded by 1069533.5.1251_21.peg or 1069533.5.1326_20.peg or 1069533.5.1359_21.peg or 1069533.5.1546_21.peg or 1069533.5.22_18.peg or 1069533.5.681_20.peg or 1069533.5.879_21.peg.
- NADP+ + Prephenate → 3-(4-hydroxyphenyl)pyruvate + CO2 + NADPH in the cytosol. PrephenateNADP+ oxidoreductase(decarboxylating) (EC 1.3.1.13), encoded by WP_014334914.1 or SINF_RS06180.
- ATP + H+ + Protein tyrosine ⇌ Protein Tyrosine Phosphate + ADP in the cytosol. ATP:[protein]-L-tyrosine O-phosphotransferase (receptor-type), encoded by WP_015695657.1 or WP_014334725.1.